Taurine biosynthesis in Vicugna pacos

Class: Organosulfur biosynthesis. Proteins placed by automatic annotation (unreviewed entries).

Sub-pathway: hypotaurine from L-cysteine
Step 1 of 2: cysteine dioxygenase (EC 1.13.11.20). Genes: CDO1 (A0A6I9I6Y5)
  L-cysteine + O2 = 3-sulfino-L-alanine + H(+) [RHEA:20441]
